External stimuli response
Tarenaya hassleriana, MapMan bin assignment (PLAZA 5.0)

Identifier: 26
Child terms with annotated genes: External stimuli response > light (84); External stimuli response > symbiont (16); External stimuli response > virus (27); External stimuli response > multi-stress (1); External stimuli response > carbon dioxide (6); External stimuli response > gravity (31); External stimuli response > temperature (26); External stimuli response > drought (2); External stimuli response > salinity (21); External stimuli response > toxic compounds (18); External stimuli response > damage (5); External stimuli response > pathogen (127)

External stimuli response > light (84):
- THA.LOC104798388
- THA.LOC104798925
- THA.LOC104799408
- THA.LOC104800255
- THA.LOC104800795
- THA.LOC104801011
- THA.LOC104801783
- THA.LOC104801849
- THA.LOC104802058
- THA.LOC104802378
- THA.LOC104803097
- THA.LOC104803319
- THA.LOC104803391
- THA.LOC104803666
- THA.LOC104804232
- THA.LOC104804585
- THA.LOC104804638
- THA.LOC104804779
- THA.LOC104804934
- THA.LOC104805156
- THA.LOC104805538
- THA.LOC104806113
- THA.LOC104806558
- THA.LOC104807458
- THA.LOC104807921
- THA.LOC104808478
- THA.LOC104808511
- THA.LOC104808512
- THA.LOC104808604
- THA.LOC104808677
- THA.LOC104809919
- THA.LOC104810466
- THA.LOC104810791
- THA.LOC104810827
- THA.LOC104810919
- THA.LOC104811563
- THA.LOC104812145
- THA.LOC104812550
- THA.LOC104813117
- THA.LOC104813517
- THA.LOC104814712
- THA.LOC104814910
- THA.LOC104815040
- THA.LOC104815362
- THA.LOC104815516
- THA.LOC104816415
- THA.LOC104816737
- THA.LOC104816767
- THA.LOC104816836
- THA.LOC104818079
- THA.LOC104818248
- THA.LOC104818985
- THA.LOC104819164
- THA.LOC104819349
- THA.LOC104819429
- THA.LOC104819742
- THA.LOC104819779
- THA.LOC104819959
- THA.LOC104820174
- THA.LOC104820206
- THA.LOC104820305
- THA.LOC104820387
- THA.LOC104820437
- THA.LOC104820652
- THA.LOC104821818
- THA.LOC104821904
- THA.LOC104821985
- THA.LOC104822281
- THA.LOC104822477
- THA.LOC104822888
- THA.LOC104822889
- THA.LOC104823064
- THA.LOC104823065
- THA.LOC104823671
- THA.LOC104823682
- THA.LOC104823710
- THA.LOC104824655
- THA.LOC104824664
- THA.LOC104826084
- THA.LOC104826263
- THA.LOC104827023
- THA.LOC104827509
- THA.LOC109115977
- THA.LOC109117193

External stimuli response > symbiont (16):
- THA.LOC104819685
- THA.LOC104806445
- THA.LOC104817155
- THA.LOC104813049
- THA.LOC104811470
- THA.LOC104810367
- THA.LOC104801645
- THA.LOC104809819
- THA.LOC104807396
- THA.LOC104801104
- THA.LOC104799051
- THA.LOC104819814
- THA.LOC104809320
- THA.LOC104803900
- THA.LOC104815171
- THA.LOC104805001

External stimuli response > virus (27):
THA.LOC104801772, THA.LOC104805123, THA.LOC104822843, THA.LOC104812963, THA.LOC104827644, THA.LOC104823197, THA.LOC104816007, THA.LOC104812751, THA.LOC104817231, THA.LOC104814161, THA.LOC104813008, THA.LOC104798593, THA.LOC104805625, THA.LOC104816445, THA.LOC104825961, THA.LOC104798475, THA.LOC104826969, THA.LOC104814159, THA.LOC104801065, THA.LOC104801124, THA.LOC104805974, THA.LOC104821205, THA.LOC104823088, THA.LOC104824099, THA.LOC104823839,
THA.LOC104798477, THA.LOC104820764

External stimuli response > multi-stress (1):
THA.LOC104802169

External stimuli response > carbon dioxide (6):
THA.LOC104802403, THA.LOC104804368, THA.LOC104806352, THA.LOC104807347, THA.LOC104808307, THA.LOC104809253

External stimuli response > gravity (31):
THA.LOC104799843, THA.LOC104826993, THA.LOC104819881, THA.LOC104809200, THA.LOC104806659, THA.LOC104807632, THA.LOC104821920, THA.LOC104808059, THA.LOC104804714, THA.LOC104806910, THA.LOC104824927, THA.LOC104798692, THA.LOC104812257, THA.LOC104816121, THA.LOC104807655, THA.LOC104825628, THA.LOC104801635, THA.LOC104800329, THA.LOC104821129, THA.LOC104801639, THA.LOC104816116, THA.LOC104808895, THA.LOC104816301, THA.LOC104814044, THA.LOC104816114,
THA.LOC104813703, THA.LOC104806852, THA.LOC104801637, THA.LOC104806299, THA.LOC104822954, THA.LOC104825488

External stimuli response > temperature (26):
THA.LOC104798736, THA.LOC104803855, THA.LOC104804094, THA.LOC104804265, THA.LOC104805716, THA.LOC104805958, THA.LOC104806697, THA.LOC104807499, THA.LOC104807821, THA.LOC104811482, THA.LOC104811560, THA.LOC104812099, THA.LOC104812348, THA.LOC104812757, THA.LOC104813620, THA.LOC104813648, THA.LOC104814424, THA.LOC104820188, THA.LOC104820305, THA.LOC104820671, THA.LOC104820891, THA.LOC104821010, THA.LOC104821011, THA.LOC104824000, THA.LOC104824772,
THA.LOC104827204

External stimuli response > drought (2):
THA.LOC104800943, THA.LOC104803893

External stimuli response > salinity (21):
- THA.LOC104798898
- THA.LOC104799443
- THA.LOC104799845
- THA.LOC104803796
- THA.LOC104805072
- THA.LOC104805106
- THA.LOC104805615
- THA.LOC104808832
- THA.LOC104808982
- THA.LOC104810781
- THA.LOC104815370
- THA.LOC104815792
- THA.LOC104819029
- THA.LOC104820834
- THA.LOC104822321
- THA.LOC104822414
- THA.LOC104822440
- THA.LOC104823777
- THA.LOC104824135
- THA.LOC104826635
- THA.LOC104827240

External stimuli response > toxic compounds (18):
THA.LOC104800841, THA.LOC104800842, THA.LOC104801141, THA.LOC104807518, THA.LOC104807798, THA.LOC104807820, THA.LOC104809990, THA.LOC104815967, THA.LOC104816271, THA.LOC104816309, THA.LOC104816310, THA.LOC104816356, THA.LOC104819175, THA.LOC104819746, THA.LOC104821348, THA.LOC104823261, THA.LOC104826589, THA.LOC104827014

External stimuli response > damage (5):
THA.LOC104818478, THA.LOC104799238, THA.LOC104823328, THA.LOC104799249, THA.LOC104799256

External stimuli response > pathogen (127):
- THA.LOC104811588
- THA.LOC104805859
- THA.LOC104812149
- THA.LOC104812222
- THA.LOC104824399
- THA.LOC104827436
- THA.LOC104798414
- THA.LOC104813528
- THA.LOC104816342
- THA.LOC104810904
- THA.LOC104826750
- THA.LOC104800663
- THA.LOC104822415
- THA.LOC104811349
- THA.LOC104827116
- THA.LOC104804310
- THA.LOC104821443
- THA.LOC104807389
- THA.LOC104799268
- THA.LOC104810031
- THA.LOC104802722
- THA.LOC104827017
- THA.LOC104818845
- THA.LOC104802546
- THA.LOC104811307
- THA.LOC104814662
- THA.LOC104826764
- THA.LOC104824279
- THA.LOC104824557
- THA.LOC104804408
- THA.LOC104808790
- THA.LOC104799317
- THA.LOC104819682
- THA.LOC109116532
- THA.LOC109116583
- THA.LOC104819226
- THA.LOC104821465
- THA.LOC104811344
- THA.LOC104820813
- THA.LOC104805858
- THA.LOC104816822
- THA.LOC104819500
- THA.LOC104805857
- THA.LOC104818404
- THA.LOC109116887
- THA.LOC104822077
- THA.LOC104827440
- THA.LOC104826757
- THA.LOC104826322
- THA.LOC104827727
- THA.LOC104825034
- THA.LOC104812094
- THA.LOC104811195
- THA.LOC104812399
- THA.LOC104804461
- THA.LOC104809046
- THA.LOC109116624
- THA.LOC104816020
- THA.LOC104812916
- THA.LOC104826991
- THA.LOC104816172
- THA.LOC104811218
- THA.LOC104805879
- THA.LOC104808882
- THA.LOC104811093
- THA.LOC104809916
- THA.LOC104812228
- THA.LOC104821655
- THA.LOC104815788
- THA.LOC104821072
- THA.LOC109116504
- THA.LOC104799134
- THA.LOC104808155
- THA.LOC104812915
- THA.LOC104816268
- THA.LOC104803505
- THA.LOC104824667
- THA.LOC104826763
- THA.LOC104817885
- THA.LOC104819936
- THA.LOC104816312
- THA.LOC104821736
- THA.LOC104812987
- THA.LOC104816823
- THA.LOC104815826
- THA.LOC104819913
- THA.LOC104807159
- THA.LOC104811622
- THA.LOC104820313
- THA.LOC104811143
- THA.LOC104809167
- THA.LOC109116172
- THA.LOC104810211
- THA.LOC104805900
- THA.LOC104807390
- THA.LOC104806105
- THA.LOC104805880
- THA.LOC104806776
- THA.LOC104802778
- THA.LOC104818938
- THA.LOC104803687
- THA.LOC104800664
- THA.LOC104811948
- THA.LOC104814016
- THA.LOC104821951
- THA.LOC104803953
- THA.LOC104827438
- THA.LOC104805881
- THA.LOC104811198
- THA.LOC104811322
- THA.LOC104820686
- THA.LOC104825364
- THA.LOC104811802
- THA.LOC104815337
- THA.LOC104808252
- THA.LOC104820144
- THA.LOC104807395
- THA.LOC104817761
- THA.LOC104807877
- THA.LOC104823362
- THA.LOC104825075
- THA.LOC104827548
- THA.LOC104809922
- THA.LOC104803260
- THA.LOC104799131
- THA.LOC104819680
- THA.LOC109116902
